Organism: Cylindrobasidium torrendii FP15055 ss-10. Proteins placed by automatic annotation (unreviewed entries).

Member: ribonucleoside-diphosphate reductase (EC 1.17.4.1). Genes: CYLTODRAFT_380833 (A0A0D7B1G4), CYLTODRAFT_418565 (A0A0D7BNA8)
  a 2'-deoxyribonucleoside 5'-diphosphate + [thioredoxin]-disulfide + H2O = a ribonucleoside 5'-diphosphate + [thioredoxin]-dithiol [RHEA:23252]

Pathway: DNA replication (genetic information processing) in Cylindrobasidium torrendii FP15055 ss-10.
